FOXI3
Organism: Homo sapiens
Evidence: text mining, prediction, high-throughput screens or automatic expansion of pathway diagrams; not curated as such by hand
Identifier: A8MTJ6
Protein name: Forkhead box protein I3

Text-mined or predicted regulation:
- Transcription factors without a cited paper, each regulates transcription of FOXI3: CEBPA, CTCF, EGR1, FOXA1, GATA3, PRDM14, TP53 [PAZAR, DoRothEA confidence D]

Intercellular roles and location: intracellular